# Lipid metabolism > sphingolipid biosynthesis > serine C-palmitoyltransferase regulator (ORM)

Organism: Zostera marina
Source: MapMan bin assignment (PLAZA 5.0)

Genes assigned to this bin (2):
- Zosma01g21390
- Zosma05g33950

Identifier: 5.4.2
Parent bin: Lipid metabolism > sphingolipid biosynthesis
